Pathway: Arginine biosynthesis - Chiloscyllium plagiosum (whitespotted bambooshark)
KEGG pathway cpla00220
Organism: Chiloscyllium plagiosum (whitespotted bambooshark) (Eukaryotes > Animals > other Vertebrates > Cartilaginous fishes)
Genes are placed on KEGG's reference pathway by orthology. The organism may not use every step.
Class: Metabolism > Amino acid metabolism

Urea cycle (module M00029, complete in this genome):
Step 1: Ammonia => Carbamoyl phosphate. 2 ATP + Ammonia + CO2 + H2O <=> 2 ADP + Orthophosphate + Carbamoyl phosphate (R00149, EC 6.3.4.16). Catalysed by carbamoyl-phosphate synthase (ammonia): cps1 (122551475).
Step 2: Carbamoyl phosphate + L-Ornithine => L-Citrulline. Carbamoyl phosphate + L-Ornithine <=> Orthophosphate + L-Citrulline (R01398, EC 2.1.3.3). Catalysed by ornithine carbamoyltransferase: otc (122555126).
Step 3: L-Citrulline + L-Aspartate => N-(L-Arginino)succinate. ATP + L-Citrulline + L-Aspartate <=> AMP + Diphosphate + N-(L-Arginino)succinate (R01954, EC 6.3.4.5). Catalysed by argininosuccinate synthase: ass1 (122564927).
Step 4: N-(L-Arginino)succinate => L-Arginine + Fumarate. N-(L-Arginino)succinate <=> Fumarate + L-Arginine (R01086, EC 4.3.2.1). Catalysed by argininosuccinate lyase: asl (122564073).
Step 5: L-Arginine => L-Ornithine + Urea. L-Arginine + H2O <=> L-Ornithine + Urea (R00551, EC 3.5.3.1). Catalysed by arginase: arg2 (122553716), 122552680.

Ornithine-ammonia cycle (module M00978, partly present):
Step 1: Ammonia => L-Glutamine. ATP + L-Glutamate + Ammonia <=> ADP + Orthophosphate + L-Glutamine (R00253, EC 6.3.1.2). Catalysed by glutamine synthetase: 122554672, 122564775.
Step 2: L-Glutamine => Carbamoyl phosphate. 2 ATP + L-Glutamine + HCO3- + H2O <=> 2 ADP + Orthophosphate + L-Glutamate + Carbamoyl phosphate (R00575, EC 6.3.5.5). Catalysed by carbamoyl-phosphate synthase / aspartate carbamoyltransferase / dihydroorotase: cad (122543481).
Step 3: Carbamoyl phosphate => L-Citrulline. Reaction R01398 (otc), as in step 2 of module M00029.
Step 4: L-Citrulline => N-(L-Arginino)succinate. Reaction R01954 (ass1), as in step 3 of module M00029.
Step 5: N-(L-Arginino)succinate => L-Arginine. Reaction R01086 (asl), as in step 4 of module M00029.
Step 6: L-Arginine => CO2 + Ammonia. Reaction R13308. No gene is listed for this step.

Further reactions:
- L-Glutamate => N-Acetyl-L-glutamate. Acetyl-CoA + L-Glutamate <=> CoA + N-Acetyl-L-glutamate (R00259, EC 2.3.1.1). Catalysed by N-acetylglutamate synthase: nags (122539914).
- N-Acetylornithine => L-Ornithine. N-Acetylornithine + H2O <=> Acetate + L-Ornithine (R00669, EC 3.5.1.14). Catalysed by aminoacylase: 122559125.
- L-Glutamate <=> Ammonia. L-Glutamate + NAD+ + H2O <=> 2-Oxoglutarate + Ammonia + NADH + H+ (R00243, EC 1.4.1.3). Catalysed by glutamate dehydrogenase (NAD(P)+): 122541765.
- L-Glutamate <=> Ammonia. L-Glutamate + NADP+ + H2O <=> 2-Oxoglutarate + Ammonia + NADPH + H+ (R00248, EC 1.4.1.3). Catalysed by glutamate dehydrogenase (NAD(P)+): 122541765.
- L-Arginine <=> L-Citrulline. 2 L-Arginine + 4 Oxygen + 3 NADPH + 3 H+ <=> 2 Nitric oxide + 2 L-Citrulline + 3 NADP+ + 4 H2O (R00557, EC 1.14.13.39). Catalysed by nitric-oxide synthase, brain: nos1 (122562749), 122557039; nitric-oxide synthase, inducible: 122563948.
- L-Glutamine => Ammonia. L-Glutamine + H2O <=> L-Glutamate + Ammonia (R00256, EC 3.5.1.2, 6.3.5.5). Catalysed by glutaminase: glsa (122551255), 122543211; carbamoyl-phosphate synthase / aspartate carbamoyltransferase / dihydroorotase: cad.
- 2-Oxoglutarate => L-Glutamate. L-Alanine + 2-Oxoglutarate <=> Pyruvate + L-Glutamate (R00258, EC 2.6.1.2). Catalysed by alanine transaminase: 122550354, gpt2 (122558391).
- 2-Oxoglutarate => L-Glutamate. L-Aspartate + 2-Oxoglutarate <=> Oxaloacetate + L-Glutamate (R00355, EC 2.6.1.1). Catalysed by aspartate aminotransferase, cytoplasmic: got1 (122561328), 122543021; aspartate aminotransferase, mitochondrial: 122558594.

Compounds on the reference map, across all species:
CO2; Ammonia; L-Glutamate; 2-Oxoglutarate; L-Aspartate; L-Arginine; L-Glutamine; L-Ornithine; Urea; Fumarate; Carbamoyl phosphate; L-Citrulline; N-Acetylornithine; N-Acetyl-L-glutamate; Urea-1-carboxylate; N-Acetyl-L-glutamate 5-semialdehyde; N-(L-Arginino)succinate; N-Acetyl-L-glutamate 5-phosphate; N-Acetyl-L-citrulline; LysW-L-glutamate; LysW-L-glutamyl 5-phosphate; LysW-L-glutamate 5-semialdehyde; LysW-L-ornithine

Modules complete in this genome:
- Urea cycle (M00029)
- Arginine biosynthesis, ornithine => arginine (M00844)

Related pathways:
- Citrate cycle (TCA cycle); Pyrimidine metabolism; Alanine, aspartate and glutamate metabolism; Arginine and proline metabolism; D-Amino acid metabolism; Nitrogen metabolism
